Pathway: Acarbose and validamycin biosynthesis - Chitinophaga caeni
KEGG pathway cbae00525
Organism: Chitinophaga caeni (Prokaryotes > Bacteria > Bacteroidota > Chitinophaga)
The steps and any description are KEGG's general ones. This genome's genes are matched to them by orthology.
Class: Metabolism > Biosynthesis of other secondary metabolites

Reactions:
  D-Glucose 1-phosphate => dTDP-glucose. dTTP + D-Glucose 1-phosphate <=> Diphosphate + dTDP-glucose (R02328, EC 2.7.7.24). Catalysed by glucose-1-phosphate thymidylyltransferase: COR50_01765, rfbA (COR50_07640).
  dTDP-glucose => dTDP-4-oxo-6-deoxy-D-glucose. dTDP-glucose <=> dTDP-4-oxo-6-deoxy-D-glucose + H2O (R06513, EC 4.2.1.46). Catalysed by dTDP-glucose 4,6-dehydratase: rfbB (COR50_09370), COR50_09375.
